Lipopolysaccharide biosynthesis in Rhizobium gallicum bv. gallicum R602sp

Class: Bacterial outer membrane biogenesis. Proteins placed by automatic annotation (unreviewed entries).

Member: 3-deoxy-8-phosphooctulonate synthase (EC 2.5.1.55). Genes: kdsA (RGR602_CH01823, A0A0B4X358)
  D-arabinose 5-phosphate + phosphoenolpyruvate + H2O = 3-deoxy-alpha-D-manno-2-octulosonate-8-phosphate + phosphate [RHEA:14053]
